Pyridoxal 5'-phosphate biosynthesis in Penicillium coprophilum

Class: Cofactor biosynthesis. Proteins placed by automatic annotation (unreviewed entries).

Member: pyridoxal 5'-phosphate synthase (glutamine hydrolyzing) (EC 4.3.3.6). Genes: PENCOP_c006G06175 (A0A1V6UPA1)
  aldehydo-D-ribose 5-phosphate + D-glyceraldehyde 3-phosphate + L-glutamine = pyridoxal 5'-phosphate + L-glutamate + phosphate + 3 H2O + H(+) [RHEA:31507]
